Gut microbiome atlas model msp_0666, a genome-scale metabolic model of unclassified Coriobacteriia (metagenomic species pangenome msp_0666): subsystems with one or two reactions
The model file names no subsystems; reactions are grouped by the subsystem or pathway that their identifiers have in BiGG, VMH, KEGG or MetaCyc, so a group may be only a fragment of its pathway.

(aminomethyl)phosphonate degradation
1. Pyrophosphate phosphohydrolase (rxn00001), EC 3.6.1.1
   H2O + PPi → 2 Phosphate + 2 H+  (cytosol)

Taurine and hypotaurine metabolism
1. Acetyl-CoA:orthophosphate acetyltransferase (rxn00173), EC 2.3.1.8
   Phosphate + Acetyl-CoA + H+ ⇌ CoA + Acetylphosphate  (cytosol)
2. ATP:acetate phosphotransferase (rxn00225), EC 2.7.2.1, 2.7.2.15
   ADP + Acetylphosphate → ATP + Acetate + H+  (cytosol)

superoxide radicals degradation
1. Superoxide:superoxide oxidoreductase (rxn00206), EC 1.15.1.1
   2 O2- → O2 + H2O2  (cytosol)

Synthesis and degradation of ketone bodies
1. (S)-3-Hydroxy-3-methylglutaryl-CoA acetoacetate-lyase (rxn00991), EC 4.1.3.4
   HMG-CoA ⇌ Acetyl-CoA + Acetoacetate  (cytosol)
2. Succinyl-CoA:3-oxo-acid CoA-transferase (rxn00290), EC 2.8.3.5
   Succinyl-CoA + Acetoacetate ⇌ Succinate + Acetoacetyl-CoA  (cytosol)

superpathway of chorismate metabolism
1. GTP 7,8-8,9-dihydrolase (rxn00299), EC 3.5.4.16
   H2O + GTP → Formate + H+ + 7,8-Dihydroneopterin 3'-triphosphate  (cytosol)

S-methyl-5-thio-alpha-D-ribose 1-phosphate degradation II
1. O-Acetyl-L-homoserine acetate-lyase (adding methanethiol) (rxn00453), EC 2.5.1.49, 4.2.99.10
   MTTL + O-Acetyl-L-homoserine → Acetate + L-Methionine + H+  (cytosol)

Dioxin degradation
1. salicylate,NADH:oxygen oxidoreductase (1-hydroxylating, (rxn00589), EC 1.14.13.1
   NADH + O2 + 2 H+ + SALC → H2O + NAD + CO2 + Catechol  (cytosol)

Carbon fixation in photosynthetic organisms
1. D-Fructose 6-phosphate:D-glyceraldehyde-3-phosphate glycolaldehyde (rxn00785), EC 2.2.1.1
   D-fructose-6-phosphate + Glyceraldehyde3-phosphate ⇌ D-Xylulose5-phosphate + D-Erythrose4-phosphate  (cytosol)
2. Sedoheptulose 1,7-bisphosphate D-glyceraldehyde-3-phosphate-lyase (rxn01334), EC 4.1.2.13
   Sedoheptulose 1,7-bisphosphate ⇌ Glycerone-phosphate + D-Erythrose4-phosphate  (cytosol)

Biotin metabolism
1. Biotin:CoA ligase (AMP-forming) (rxn00792), EC 6.2.1.11, 6.3.4.9, 6.3.4.10, 6.3.4.11, 6.3.4.15
   PPi + Biotinyl-5-AMP → ATP + H+ + BIOT  (cytosol)
2. Biotinyl-5'-AMP:apo-[carboxylase] ligase (AMP-forming) (rxn06864), EC 6.3.4.9, 6.3.4.10, 6.3.4.11, 6.3.4.15
   Biotinyl-5-AMP + Apo-[carboxylase] → AMP + Holo-[carboxylase]  (cytosol)

L-idonate degradation
1. D-Gluconate:NAD+ 5-oxidoreductase (rxn01276), EC 1.1.1.69
   NADH + H+ + 5-Dehydrogluconate → NAD + GLCN  (cytosol)
2. D-Gluconate:NADP+ 5-oxidoreductase (rxn01278), EC 1.1.1.69
   NADPH + H+ + 5-Dehydrogluconate → NADP + GLCN  (cytosol)

Benzoate degradation
1. (S)-3-Hydroxybutanoyl-CoA:NADP+ oxidoreductase (rxn01452), EC 1.1.1.157
   NADPH + H+ + Acetoacetyl-CoA → NADP + (S)-3-Hydroxybutyryl-CoA  (cytosol)

Caprolactam degradation
1. cyclohexanol:NAD+ oxidoreductase (rxn01597), EC 1.1.1.90, 1.1.1.245
   NADH + H+ + Cyclohexanone → NAD + Hexalin  (cytosol)

L-lysine biosynthesis I
1. L-Aspartate-4-semialdehyde hydro-lyase (adding pyruvate and (rxn01644), EC 4.2.1.52
   Pyruvate + L-Aspartate4-semialdehyde → 2 H2O + H+ + Dihydrodipicolinate  (cytosol)

Lysine degradation
1. glutarate-semialdehyde:NAD+ oxidoreductase (rxn01729), EC 1.2.1.20
   H2O + NAD + 5-Oxopentanoate → NADH + 2 H+ + Glutarate  (cytosol)
2. 4-Trimethylammoniobutanal:NAD+ 1-oxidoreductase (rxn02350), EC 1.2.1.3, 1.2.1.47
   H2O + NAD + 4-Trimethylammoniobutanal → NADH + 2 H+ + gamma-butyrobetaine  (cytosol)

Tyrosine metabolism
1. 4-Hydroxyphenylacetate:CoA ligase (AMP-forming) (rxn01946), EC 6.2.1.30, 6.2.1.-
   ATP + CoA + H+ + 4-Hydroxyphenylacetate → PPi + AMP + 4-Hydroxyphenylacetyl-CoA  (cytosol)
2. 3,4-Dihydroxyphenylethyleneglycol:NAD+ oxidoreductase (rxn03333), EC 1.1.1.1
   NADH + H+ + 3,4-Dihydroxymandelaldehyde → NAD + 3,4-Dihydroxyphenylethyleneglycol  (cytosol)

Ascorbate and aldarate metabolism
1. D-Glucuronolactone:NAD+ oxidoreductase (rxn02122), EC 1.2.1.3
   2 H2O + NAD + Glucurone → NADH + 3 H+ + D-Glucarate  (cytosol)

superpathway of seleno-compound metabolism
1. O3-Acetyl-L-serine acetate-lyase (adding hydrogen sulfide) (rxn02571), EC 2.5.1.47
   O-Acetyl-L-serine + Selenide ⇌ Acetate + H+ + Selenocysteine  (cytosol)

catechol degradation to beta-ketoadipate
1. 2,5-Dihydro-5-oxofuran-2-acetate lyase (decyclizing) (rxn02782), EC 5.5.1.1
   Muconolactone ⇌ H+ + cis,cis-Muconate  (cytosol)

D-Arginine and D-ornithine metabolism
1. D-threo-2,4-diaminopentanoate:NADP+ oxidoreductase(phosphorylating) (rxn02931), EC 1.2.1.12, 1.4.1.12
   H2O + NADP + 2,4-Diaminopentanoate ⇌ NADPH + NH3 + H+ + 2-Amino-4-oxopentanoate  (cytosol)

lactose degradation II
1. 3-Ketolactose galactohydrolase (rxn03273), EC 3.2.1.23
   H2O + 3-Ketolactose → beta-D-Glucose + 3-Keto-beta-D-galactose  (cytosol)

Phenylpropanoid biosynthesis
1. beta-D-Glucosyl-2-coumarinate glucohydrolase (rxn03402), EC 3.2.1.21
   H2O + beta-D-Glucosyl-2-coumarinate → D-Glucose + 2-Coumarinate  (cytosol)

Chlorocyclohexane and chlorobenzene degradation
1. Chloroacetic acid halidohydrolase (rxn03599), EC 3.8.1.2, 3.8.1.3
   H2O + Chloroacetic acid ⇌ H+ + Cl- + Glycolate  (cytosol)
2. rxn03691, EC 5.5.1.1
   H+ + 3-Chloro-cis,cis-muconate ⇌ CO2 + Cl- + Protoanemonin  (cytosol)

Toluene degradation
1. 4-Methylmuconolactone lyase (decyclizing) (rxn03612), EC 5.5.1.1
   4-Methylmuconolactone ⇌ H+ + 3-Methyl-cis,cis-muconate  (cytosol)

acetyl-CoA fermentation to butanoate II
1. (S)-3-Hydroxybutanoyl-CoA:NADP+ oxidoreductase (rxn03861), EC 1.1.1.157
   NADPH + H+ + Acetoacetyl-CoA → NADP + 3-Hydroxybutanoyl-CoA  (cytosol)

Polycyclic aromatic hydrocarbon degradation
1. rxn03906, EC 1.14.13.1
   NADH + O2 + 2 H+ + 1-Hydroxy-2-naphthoate → H2O + NAD + CO2 + 1,2-Naphthalenediol  (cytosol)

Limonene and pinene degradation
1. Aldehyde:NAD+ oxidoreductase (rxn04234), EC 1.2.1.3
   H2O + NAD + Perillaldehyde → NADH + 2 H+ + Perillic acid  (cytosol)

Polyketide sugar unit biosynthesis
1. rxn04285, EC 2.6.1.89
   2-Oxoglutarate + dTDP-3-amino-3,6-dideoxy-D-glucose → L-Glutamate + dTDP-3-oxo-6-deoxy-D-glucose  (cytosol)
2. rxn04288, EC 2.6.1.-
   2-Oxoglutarate + dTDP-3-amino-3,4,6-trideoxy-D-glucose → L-Glutamate + dTDP-3-oxo-4,6-dideoxy-D-glucose  (cytosol)

Biosynthesis of ansamycins
1. sedoheptulose-7-phosphate:D-glyceraldehyde-3-phosphate (rxn04443), EC 2.2.1.1
   ribose-5-phosphate + Aminofructose 6-phosphate → Sedoheptulose7-phosphate + Iminoerythrose 4-phosphate  (cytosol)

Biosynthesis of vancomycin group antibiotics
1. rxn04480
   H+ + Pyridoxamine phosphate + dTDP 1-ester with (6R)-5,6-dihydro-4-hydroxy-6-methyl-5-oxo-2H-pyran ⇌ Pyridoxal phosphate + dTDP-3-amino-2,3,6-trideoxy-D-threo-hexopyranos-4-ulose  (cytosol)

Arachidonic acid metabolism
1. Glutathione: 5-HPETE oxidoreductase (rxn04840), EC 1.11.1.9
   2 GSH + 5(S)-HPETE → H2O + Oxidized glutathione + 5-HETE  (cytosol)
2. Glutathione: 15-HPETE oxidoreductase (rxn04841), EC 1.11.1.9
   2 GSH + 15(S)-HPETE → H2O + Oxidized glutathione + 15(S)-HETE  (cytosol)

long-chain fatty acid activation
1. fatty-acid--CoA ligase (tetradecanoate) (rxn05736), EC 6.2.1.3
   ATP + CoA + H+ + Myristic acid → PPi + AMP + Myristoyl-CoA  (cytosol)

N-Glycan biosynthesis
1. GDPmannose:dolichyl-phosphate O-beta-D-mannosyltransferase (rxn05918), EC 2.4.1.83
   GDP-mannose + Dolichyl phosphate ⇌ GDP + Dolichyl phosphate D-mannose  (cytosol)

S-adenosyl-L-methionine cycle I
1. S-(5-deoxy-D-ribos-5-yl)-L-homocysteine homocysteine-lyase (rxn05958), EC 4.4.1.21
   S-Ribosylhomocysteine → Homocysteine + 4-5-dihydroxy-2-3-pentanedione  (cytosol)

Fatty acid elongation
1. (3R)-3-Hydroxyacyl-CoA:NADP+ oxidoreductase (rxn06038), EC 1.1.1.36
   NADPH + H+ + 3-Oxoacyl-CoA → NADP + (R)-3-Hydroxyacyl-CoA  (cytosol)

arsenate detoxification I (glutaredoxin)
1. S-adenosyl-L-methionine:methylarsonite As-methyltransferase (rxn06966), EC 2.1.1.137
   S-Adenosyl-L-methionine + Methylarsonite ⇌ S-Adenosyl-homocysteine + 2 H+ + Cacodylate  (cytosol)

Penicillin and cephalosporin biosynthesis
1. Penicillin hydrolase (rxn07099), EC 3.5.2.6
   H2O + Penam → H+ + Penicilloic acid  (cytosol)

Carotenoid biosynthesis
1. rxn07405, EC 2.4.1.-
   2 UDP-glucose + Zeaxanthin → 2 UDP + Zeaxanthin diglucoside  (cytosol)

UREA CYCLE
1. rxn07456, EC 6.3.5.5
   2 ATP + NH3 + H2CO3 → 2 ADP + Phosphate + H+ + Carbamoylphosphate  (cytosol)

vancomycin resistance I
1. D-Ala-D-Ala dipeptidase (rxn07466), EC 3.4.13.22, 3.4.17.14
   H2O + Ala-Ala ⇌ 2 D-Alanine  (cytosol)

Biosynthesis of unsaturated fatty acids
1. rxn07573, EC 1.1.1.-
   NADPH + H+ + 3-Oxostearoyl-CoA → NADP + 3-Hydroxystearoyl-CoA  (cytosol)

Fluorobenzoate degradation
1. 4-fluoromuconolactone lyase (decyclizing) (rxn07904), EC 5.5.1.1
   H+ + 3-Fluoro-cis,cis-muconate ⇌ 4-Fluoromuconolactone  (cytosol)

enterobacterial common antigen biosynthesis
1. UDP-N-acetylglucosamine:undecaprenylphosphate N-acetylglucosamine -1-phosphate transferase (rxn08040), EC 2.7.8.33
   UDP-N-acetylglucosamine + Undecaprenylphosphate ⇌ UMP + Undecaprenyl diphospho N-acetyl-glucosamine  (cytosol)

superpathway of fatty acid biosynthesis II (plant)
1. enoyl-[acyl-carrier-protein] reductase (NADH) (n-C16:0) (rxn08392), EC 1.3.1.9
   NADH + H+ + (2E)-Hexadecenoyl-[acp] → NAD + Palmitoyl-ACP  (cytosol)
2. fatty-acyl-ACP hydrolase (rxn08436), EC 3.1.2.14
   H2O + Palmitoyl-ACP → H+ + Palmitate + ACP  (cytosol)

superpathway of branched chain amino acid biosynthesis
1. ketol-acid reductoisomerase (2-Acetolactate) (rxn08764), EC 1.1.1.86
   NADPH + H+ + 2-Aceto-2-hydroxybutanoate → NADP + 2,3-Dihydroxy-3-methylvalerate  (cytosol)

superpathway of phospholipid biosynthesis I (bacteria)
1. stearoyl-glycerol-3-phosphate O-acyltransferase (rxn10204), EC 2.3.1.15
   Glycerol-3-phosphate + strcoa → CoA + 1-octadecanoyl-sn-glycerol 3-phosphate  (cytosol)

Flavone and flavonol biosynthesis
1. beta-D-glucuronoside glucuronosohydrolase (rxn11513), EC 3.2.1.31
   H2O + Luteolin 7-O-[beta-D-glucuronosyl-(1->2)-beta-D-glucuronide]-4'-O-beta-D- glucuronide → Glucuronate + Luteolin 7-O-beta-D-diglucuronide  (cytosol)

sulfide oxidation III (persulfide dioxygenase)
1. S-sulfanylglutathione:oxygen oxidoreductase (rxn14050), EC 1.13.11.18
   H2O + O2 + S-Sulfanylglutathione → GSH + Sulfite  (cytosol)

ATP biosynthesis
1. ATP synthase (four protons for one ATP) (periplasm) (rxn08173), EC 3.6.3.14, 7.1.2.2
   ADP [cytosol] + Phosphate [cytosol] + 4 H+ [extracellularC] → H2O [cytosol] + ATP [cytosol] + 3 H+ [cytosol]

L-leucine degradation I
1. 4-Methyl-2-oxopentanoate:NAD+ oxidoreductase (rxn01207_1), EC 1.2.1.25
   ADP + Phosphate + Isovaleryl-CoA → ATP + CoA + Isovaleric acid  (cytosol)